Interleukin-6 family signaling

Organism: Danio rerio
Source: Reactome R-DRE-6783589; GO: cytokine-mediated signaling pathway (GO:0019221)

Inferred computationally, by protein orthology, from the curated human pathway; names of forms and residue numbers follow that pathway's proteins.

PMID: 9143707, 20410258, 8069631, 22595692, 23880850, 8666978, 18490707, 9685167, 20811382, 12773095, 21982586, 26551279, 9716487, 7632928

Parent pathway: Signaling by Interleukins
Sub-pathways:
- Interleukin-6 signaling
- IL-6-type cytokine receptor ligand interactions

Participating genes (sub-pathways included) (18): 6881, 7999, 9093, A0A8M3AQW8, F1Q5F5, F8W2M3, cbl, cntfr, crlf1a, il11ra, il6, il6st, jak1, jak2b, lifra, m17, socs3b, stat1a